thiamin salvage II

Organism: Streptococcus pneumoniae TIGR4
Source: SPNE170187Cyc 17.0 (computationally predicted pathway/genome database)

Identifier: PWY-6897
Pathway class: Thiamin Salvage
Sub-pathways: hydroxymethylpyrimidine salvage
Evidence: computational

Reaction steps:
[hydroxymethylpyrimidine salvage]
1. ATP + hydroxymethylpyrimidine => H+ + ADP + 4-amino-2-methyl-5-phosphomethylpyrimidine (EC 2.7.1.49; OHMETPYRKIN-RXN)
   enzyme: hydroxymethylpyrimidine kinase, encoded by SP_0726; located in cytoplasm; evidence: computational, PMID 15189570
2. 4-amino-2-methyl-5-phosphomethylpyrimidine + ATP => 4-amino-2-methyl-5-diphosphomethylpyrimidine + ADP (EC 2.7.4.7; PYRIMSYN3-RXN)
   enzyme: phosphomethylpyrimidine kinase, encoded by SP_1598; located in unknown space
   enzyme: phosphomethylpyrimidine kinase, encoded by SP_0726; located in cytoplasm
3. ATP + 4-methyl-5-(β-hydroxyethyl)thiazole => H+ + ADP + 4-methyl-5-(2-phosphonooxyethyl)thiazole (EC 2.7.1.50; THIAZOLSYN3-RXN)
   enzyme: hydroxyethylthiazole kinase, encoded by SP_0724; located in cytoplasm
   enzyme: hydroxyethylthiazole kinase, encoded by SP_0717; located in unknown space
4. 4-methyl-5-(2-phosphonooxyethyl)thiazole + 4-amino-2-methyl-5-diphosphomethylpyrimidine + H+ => thiamin phosphate + diphosphate (EC 2.5.1.3; THI-P-SYN-RXN)
   enzyme: thiamine-phosphate pyrophosphorylase, encoded by thiE (SP_0725), SP_0718; located in cytoplasm
   follows step 2
5. thiamin phosphate + ATP => thiamin diphosphate + ADP (EC 2.7.4.16; THI-P-KIN-RXN)
   no enzyme is linked to this step in the database

Genes (6): SP_0726, SP_1598, SP_0724, SP_0717, thiE, SP_0718
